EMBL GEMs Gramella portivictoriae DSM 23547: Citric Acid Cycle
Organism: Gramella portivictoriae DSM 23547
13 reactions and 14 genes.
The model file names no subsystems; reactions are grouped by the subsystem or pathway that their identifiers have in BiGG, VMH, KEGG or MetaCyc, so a group may be only a fragment of its pathway.

reaction | equation | compartment | EC | gene rule | PMID
Oxoglutarate dehydrogenase (dihydrolipoamide S-succinyltransferase) | CoA + S Succinyldihydrolipoamide => Succinyl-CoA + Dihydrolipoamide | cytosol | 2.3.1.61 | WP_026914691.1 or WP_026915527.1 | -
Succinyl-CoA synthetase (ADP-forming) | ATP + CoA + Succinate <=> ADP + Phosphate + Succinyl-CoA | cytosol | 6.2.1.5 | WP_026914865.1 and WP_026916301.1 | -
Fumarase | Fumarate + H2O <=> L-Malate | cytosol | 4.2.1.2 | WP_026916336.1 | -
Malate dehydrogenase | L-Malate + NAD+ <=> H+ + NADH + Oxaloacetate | cytosol | 1.1.1.37 | WP_026915224.1 | -
Citrate synthase | Acetyl-CoA + H2O + Oxaloacetate => Citrate + CoA + H+ | cytosol | 2.3.3.3 | WP_026915173.1 | -
Aconitase | Citrate <=> Isocitrate | cytosol | 4.2.1.3 | WP_026915378.1 or WP_026916206.1 | -
Aconitase (half-reaction B, Isocitrate hydro-lyase) | Cis-Aconitate + H2O <=> Isocitrate | cytosol | 4.2.1.3 | WP_026916206.1 | -
Isocitrate dehydrogenase (NADP) | Isocitrate + NADP+ <=> 2-Oxoglutarate + CO2 + NADPH | cytosol | 1.1.1.42 | WP_026915011.1 | -
2-Oxogluterate dehydrogenase | 2-Oxoglutarate + CoA + NAD+ => CO2 + NADH + Succinyl-CoA | cytosol | 2.3.1.61 | WP_026914691.1 and WP_026914692.1 and WP_026915594.1 | -
2 oxoglutarate decarboxylase | 2-Oxoglutarate + H+ => CO2 + Succinic semialdehyde | cytosol | 4.1.1.71 | WP_026915669.1 | -
Aconitase (half-reaction A, Citrate hydro-lyase) | Citrate <=> Cis-Aconitate + H2O | cytosol | 4.2.1.3 | WP_026916206.1 | -
Malate dehydrogenase (ubiquinone 8 as acceptor) | L-Malate + Ubiquinone-8 => Oxaloacetate + Ubiquinol-8 | cytosol | - | WP_035695913.1 | -
Malate dehydrogenase (menaquinone 8 as acceptor) | L-Malate + Menaquinone 8 => Menaquinol 8 + Oxaloacetate | cytosol | - | WP_035695913.1 | -